Organism: Endomicrobium proavitum Rsa215, genome GCF_001027545.1 (Other_Bacteria); 4 of 27 orthologous groups of one pathway present.

- GspD, Type II/type III secretion systems/type IV pilus secretin GspD/PulD/PilQ/YscC/InvG/EscC/HrcC,GspD/ SctC family (COG1450): Epro_RS01455 (WP_052569907.1, 231 aa)
- GspO, Type II secretion system/type IV prepilin peptidase GspO/PulO/PilD (COG1989): Epro_RS02410 (WP_144412028.1, 238 aa)
- PilE, Type IV pilus minor pilin/pseudopilin PilE (COG4968): Epro_RS00210 (WP_052569512.1, 123 aa)
- PilF, Type IV pilus assembly pilotin PilF, contains TPR repeats (COG3063): Epro_RS02935 (WP_052570429.1, 767 aa)
Not found in this genome: EpsS (COG6003), FimT (COG4970), GspC (COG3031), GspE (COG2804), GspF (COG1459), GspL (COG4972), GspM (COG3166), GspN (COG6001), GspO (COG2165), GspS (COG6002), ComE (COG4796), PulJ (COG4795), PilO (COG3167), FimV (COG3170), PilA (COG4969), PilJ (COG6004), PilT (COG2805), PilV (COG4967), PilW (COG4966), PilX (COG4726), PilY1 (COG3419), PilX2 (COG6006), PilY2 (COG6005)

Pathway or system: Type II secretion/Type IV pili.
